Organism: Petunia axillaris
Source: MapMan bin assignment (PLAZA 5.0)

Genes assigned to this bin (1):
- Peaxi162Scf00714g00327

MapMan bin: Cell cycle organisation > DNA replication > elongation > DNA-tracking platform > PCNA sliding clamp loader complex > component RFC2
Identifier: 13.2.3.4.2.2
Parent bin: Cell cycle organisation > DNA replication > elongation > DNA-tracking platform > PCNA sliding clamp loader complex
